Organism: Glycine max
Source: MapMan bin assignment (PLAZA 5.0)

Phosphomannose isomerase (5):
LOC100805195 Glyma.10G115901 LOC100815644 LOC100792869 LOC100792369

Phosphomannomutase (2):
- LOC100819768 (phosphomannomutase-like)
- PMM (phosphomannomutase)

GDP-D-mannose pyrophosphorylase (4):
GMP1, GMP2, LOC100808375, LOC100818016

GDP-D-mannose-epimerase (5):
LOC100794772, LOC100797618, GME1, LOC100806498, LOC100780764

Phosphorylase (4):
- Glyma.08G319500
- LOC100785588 (GDP-L-galactose phosphorylase 1)
- LOC100800738 (GDP-L-galactose phosphorylase 1)
- LOC100806541 (GDP-L-galactose phosphorylase 1-like)

Phosphatase (3):
- LOC100790820 (inositol monophosphatase)
- LOC100799849 (inositol-phosphate phosphatase)
- LOC100817591 (inositol-phosphate phosphatase)

Dehydrogenase (1):
LOC100809400

Dehydrogenase (2):
LOC100526948, LOC100793515

MapMan bin: Redox homeostasis > ascorbate-based redox regulation > ascorbate metabolism > L-galactose biosynthesis pathway
Identifier: 10.5.6.1
Parent bin: Redox homeostasis > ascorbate-based redox regulation > ascorbate metabolism
Child terms with annotated genes: Redox homeostasis > ascorbate-based redox regulation > ascorbate metabolism > L-galactose biosynthesis pathway > phosphomannose isomerase (PMI) (5); Redox homeostasis > ascorbate-based redox regulation > ascorbate metabolism > L-galactose biosynthesis pathway > phosphomannomutase (PMM) (2); Redox homeostasis > ascorbate-based redox regulation > ascorbate metabolism > L-galactose biosynthesis pathway > GDP-D-mannose pyrophosphorylase (VTC1) (4); Redox homeostasis > ascorbate-based redox regulation > ascorbate metabolism > L-galactose biosynthesis pathway > GDP-D-mannose-epimerase (GME) (5); Redox homeostasis > ascorbate-based redox regulation > ascorbate metabolism > L-galactose biosynthesis pathway > GDP-L-galactose phosphorylase (VTC2/5) (4); Redox homeostasis > ascorbate-based redox regulation > ascorbate metabolism > L-galactose biosynthesis pathway > L-galactose-1-phosphate phosphatase (VTC4) (3); Redox homeostasis > ascorbate-based redox regulation > ascorbate metabolism > L-galactose biosynthesis pathway > L-galactose dehydrogenase (GalDH) (1); Redox homeostasis > ascorbate-based redox regulation > ascorbate metabolism > L-galactose biosynthesis pathway > L-galactono-1,4-lactone dehydrogenase (GLDH) (2)
